MapMan bin: RNA processing > messenger ribonucleoparticle (mRNP) export > TREX/THO mRNP trafficking complex > THO subcomplex > component THOC2/Tho2
Species: Beta vulgaris
Database: MapMan bin assignment (PLAZA 5.0)
Identifier: 16.10.1.1.2
Parent bin: RNA processing > messenger ribonucleoparticle (mRNP) export > TREX/THO mRNP trafficking complex > THO subcomplex

Genes assigned to this bin (1):
- EL10Ac6g14201
